Organism: Olea europaea
Source: MapMan bin assignment (PLAZA 5.0)

Component SRP19 (1):
Oeu009981.1

Component SRP72 (2):
Oeu007469.1, Oeu015952.1

Component SRP9 (1):
Oeu002282.1

Component SRP14 (2):
Oeu007674.1, Oeu032138.1

Component SRP54 (4):
Oeu004222.1, Oeu004223.1, Oeu004217.1, Oeu018807.1

Component SRP68 (1):
Oeu012844.2

MapMan bin: Protein translocation > endoplasmic reticulum > co-translational insertion system > SRP (signal recognition particle) complex
Identifier: 23.3.1.1
Parent bin: Protein translocation > endoplasmic reticulum > co-translational insertion system
Child terms with annotated genes: Protein translocation > endoplasmic reticulum > co-translational insertion system > SRP (signal recognition particle) complex > component SRP19 (1); Protein translocation > endoplasmic reticulum > co-translational insertion system > SRP (signal recognition particle) complex > component SRP72 (2); Protein translocation > endoplasmic reticulum > co-translational insertion system > SRP (signal recognition particle) complex > component SRP9 (1); Protein translocation > endoplasmic reticulum > co-translational insertion system > SRP (signal recognition particle) complex > component SRP14 (2); Protein translocation > endoplasmic reticulum > co-translational insertion system > SRP (signal recognition particle) complex > component SRP54 (4); Protein translocation > endoplasmic reticulum > co-translational insertion system > SRP (signal recognition particle) complex > component SRP68 (1)
